One subsystem of 1776387.3 (emmamglass/ProbioticsAndWomensHealth), a genome-scale metabolic model of Peptoniphilus raoultii: 3 reactions and 4 genes.
The model file names no subsystems; reactions are grouped by the subsystem or pathway that their identifiers have in BiGG, VMH, KEGG or MetaCyc, so a group may be only a fragment of its pathway.
Gene identifiers with a prefix, such as phar:NCTC13077_00292, appear to be sequence matches in KEGG and can belong to other species.

1. (5-L-Glutamyl)-Peptide:Taurine 5-Glutamyltransferase, EC 2.3.2.2
   Taurine + (5-L-Glutamyl)-peptide <=> 5-Glutamyl-taurine + Peptide  (cytosol)
   Genes: phar:NCTC13077_00292 or teq:TEQUI_1548

2. Acetyl-Coa:Phosphate Acetyltransferase, EC 2.3.1.8
   Phosphate + Acetyl-CoA <=> Acetylphosphate + CoA  (cytosol)
   Genes: phar:NCTC13077_00094

3. Acetate Kinase (Ec:2.7.2.1), EC 2.7.2.15
   ATP + Acetate <=> ADP + Acetylphosphate  (cytosol)
   Genes: phar:NCTC13077_01001

Genes: phar:NCTC13077_00292, teq:TEQUI_1548, phar:NCTC13077_00094, phar:NCTC13077_01001

Subsystem: Taurine and hypotaurine metabolism